# Protein translocation > peroxisome > importomer translocation system > receptor polyubiquitination system > component Pex2

Organism: Cucumis sativus L.
Source: MapMan bin assignment (PLAZA 5.0)

Genes assigned to this bin (1):
- CsaV3_3G023830

Identifier: 23.4.1.4.1
Parent bin: Protein translocation > peroxisome > importomer translocation system > receptor polyubiquitination system
